Target: A6KPF4
Organism: Rattus norvegicus (translated from human by orthology)
Evidence: text mining, prediction, high-throughput screens or automatic expansion of pathway diagrams; not curated as such by hand
Identifier: A6KPF4

Text-mined or predicted regulation:
Transcription factors without a cited paper, each regulates transcription of A6KPF4: A0A8I5ZMQ8, Egr1, Esr1, Fos, Foxa1, Tfap2c, Zfp263 [PAZAR, DoRothEA confidence D]; Hnf4a [HOCOMOCO, PAZAR, DoRothEA confidence C]